A KEGG organism pathway
Organism: Buteo buteo (common buzzard) (Eukaryotes > Animals > Birds > Accipitriformes)
The steps and any description are KEGG's general ones. This genome's genes are matched to them by orthology.
Only part of this genome's gene assignments is listed here.

## Reaction sequence 1 (genes listed for only part of it)
1) Propanoyl-CoA <=> Propenoyl-CoA. Electron-transferring flavoprotein + Propanoyl-CoA <=> Reduced electron-transferring flavoprotein + Propenoyl-CoA (R04432, EC 1.3.8.1). Catalysed by butyryl-CoA dehydrogenase: ACADS (142037371). Alternatively: Propanoyl-CoA + Oxygen <=> Propenoyl-CoA + Hydrogen peroxide (R12356, EC 1.3.3.6). Catalysed by acyl-CoA oxidase: ACOX3 (142028602), ACOX1 (142038794).
2) Propenoyl-CoA <=> 3-Hydroxypropionyl-CoA. 3-Hydroxypropionyl-CoA <=> Propenoyl-CoA + H2O (R03045, EC 4.2.1.17). Catalysed by enoyl-CoA hydratase: ECHS1 (142030063); enoyl-CoA hydratase / 3-hydroxyacyl-CoA dehydrogenase / 3,2-trans-enoyl-CoA isomerase: EHHADH (142033372); enoyl-CoA hydratase / long-chain 3-hydroxyacyl-CoA dehydrogenase: HADHA (142040712).
3) 3-Hydroxypropionyl-CoA => 3-Hydroxypropanoate. 3-Hydroxypropanoate + CoA <=> 3-Hydroxypropionyl-CoA + H2O (R03158, EC 3.1.2.4). Catalysed by 3-hydroxyisobutyryl-CoA hydrolase: HIBCH (142031111).
4) 3-Hydroxypropanoate <=> 3-Oxopropanoate. Reaction R01608.
5) 3-Oxopropanoate => Acetyl-CoA. 3-Oxopropanoate + CoA + NAD+ <=> Acetyl-CoA + CO2 + NADH + H+ (R00705, EC 1.2.1.18, 1.2.1.27). Catalysed by malonate-semialdehyde dehydrogenase (acetylating) / methylmalonate-semialdehyde dehydrogenase: ALDH6A1 (142032083). Alternatively: 3-Oxopropanoate + CoA + NADP+ <=> Acetyl-CoA + CO2 + NADPH + H+ (R00706, EC 1.2.1.18). Catalysed by malonate-semialdehyde dehydrogenase (acetylating) / methylmalonate-semialdehyde dehydrogenase: ALDH6A1.

## Reaction sequence 2 (genes listed for only part of it)
1) Propanoyl-CoA => (S)-Methylmalonyl-CoA. ATP + Propanoyl-CoA + HCO3- <=> ADP + Orthophosphate + (S)-Methylmalonyl-CoA (R01859, EC 6.4.1.3). Catalysed by propionyl-CoA carboxylase alpha subunit: PCCA (142039457); propionyl-CoA carboxylase beta subunit: PCCB (142032861).
2) (S)-Methylmalonyl-CoA <=> (R)-Methylmalonyl-CoA. Reaction R02765.
3) (R)-Methylmalonyl-CoA <=> Succinyl-CoA (R00833, EC 5.4.99.2). Catalysed by methylmalonyl-CoA mutase: MMUT (142040764).

## Further reactions
- Propanoyl-CoA <=> Propionyladenylate. Propionyladenylate + CoA <=> AMP + Propanoyl-CoA (R00926, EC 6.2.1.1, 6.2.1.17). Catalysed by acetyl-CoA synthetase: 142032078, ACSS1 (142037815), ACSS2 (142045485); propionyl-CoA synthetase: ACSS3 (142044946).
- Propionyladenylate <=> Propanoate. ATP + Propanoate <=> Diphosphate + Propionyladenylate (R01354, EC 6.2.1.1, 6.2.1.17). Catalysed by acetyl-CoA synthetase: 142032078, ACSS1, ACSS2; propionyl-CoA synthetase: ACSS3.
- Thiamin diphosphate + 2-Oxobutanoate => 2-(alpha-Hydroxypropyl)thiamine diphosphate. 2-Oxobutanoate + Thiamin diphosphate <=> 2-(alpha-Hydroxypropyl)thiamine diphosphate + CO2 (R10996, EC 1.2.4.4). Catalysed by 2-oxoisovalerate dehydrogenase E1 component subunit alpha: BCKDHA (142026819); 2-oxoisovalerate dehydrogenase E1 component subunit beta: BCKDHB (142039708).
- 2-(alpha-Hydroxypropyl)thiamine diphosphate + Enzyme N6-(lipoyl)lysine <=> Enzyme N6-(S-propyldihydrolipoyl)lysine + Thiamin diphosphate (R10997, EC 1.2.4.4). Catalysed by 2-oxoisovalerate dehydrogenase E1 component subunit alpha: BCKDHA; 2-oxoisovalerate dehydrogenase E1 component subunit beta: BCKDHB.
- Enzyme N6-(S-propyldihydrolipoyl)lysine => Enzyme N6-(dihydrolipoyl)lysine + Propanoyl-CoA. Propanoyl-CoA + Enzyme N6-(dihydrolipoyl)lysine <=> CoA + Enzyme N6-(S-propyldihydrolipoyl)lysine (R10998, EC 2.3.1.168). Catalysed by 2-oxoisovalerate dehydrogenase E2 component (dihydrolipoyl transacylase): DBT (142035963).
- Enzyme N6-(dihydrolipoyl)lysine => Enzyme N6-(lipoyl)lysine. Enzyme N6-(dihydrolipoyl)lysine + NAD+ <=> Enzyme N6-(lipoyl)lysine + NADH + H+ (R07618, EC 1.8.1.4). Catalysed by dihydrolipoyl dehydrogenase: DLD (142029806).
- beta-Alanine <=> 3-Oxopropanoate. beta-Alanine + 2-Oxoglutarate <=> 3-Oxopropanoate + L-Glutamate (R00908, EC 2.6.1.19). Catalysed by 4-aminobutyrate aminotransferase / (S)-3-amino-2-methylpropionate transaminase: ABAT (142045349).
- Acetyl-CoA => Malonyl-CoA. ATP + Acetyl-CoA + HCO3- <=> ADP + Orthophosphate + Malonyl-CoA (R00742, EC 6.4.1.2). Catalysed by acetyl-CoA carboxylase / biotin carboxylase 2: ACACB (142037137); acetyl-CoA carboxylase / biotin carboxylase 1: ACACA (142033205).
- Malonyl-CoA => Acetyl-CoA. Malonyl-CoA <=> Acetyl-CoA + CO2 (R00233, EC 4.1.1.9). Catalysed by malonyl-CoA decarboxylase: MLYCD (142036597).
- (S)-Methylmalonyl-CoA => Propanoyl-CoA. (S)-Methylmalonyl-CoA <=> Propanoyl-CoA + CO2 (R00923, EC 4.1.1.-). Catalysed by ethylmalonyl-CoA/methylmalonyl-CoA decarboxylase: ECHDC1 (142039870).
- (S)-Methylmalonate semialdehyde => Propanoyl-CoA. (S)-Methylmalonate semialdehyde + CoA + NAD+ <=> Propanoyl-CoA + CO2 + NADH + H+ (R00935, EC 1.2.1.27). Catalysed by malonate-semialdehyde dehydrogenase (acetylating) / methylmalonate-semialdehyde dehydrogenase: ALDH6A1.
- Succinate <=> Succinyl-CoA. GTP + Succinate + CoA <=> GDP + Orthophosphate + Succinyl-CoA (R00432, EC 6.2.1.4). Catalysed by succinyl-CoA synthetase alpha subunit: SUCLG1 (142040388); succinyl-CoA synthetase beta subunit: SUCLA2 (142039553), SUCLG2 (142042535).
- 2-Hydroxybutanoic acid <=> 2-Oxobutanoate. 2-Hydroxybutanoic acid + NAD+ <=> 2-Oxobutanoate + NADH + H+ (R01000, EC 1.1.1.27). Catalysed by L-lactate dehydrogenase: 142040281, LDHB (142042033).

This pathway is Propanoate metabolism - Buteo buteo (common buzzard).
KEGG pathway bbut00640
Class: Metabolism > Carbohydrate metabolism
